1982626.4 (emmamglass/ProbioticsAndWomensHealth): Primary bile acid biosynthesis
Organism: Faecalibacillus intestinalis
4 reactions and 1 gene.
The model file names no subsystems; reactions are grouped by the subsystem or pathway that their identifiers have in BiGG, VMH, KEGG or MetaCyc, so a group may be only a fragment of its pathway.
Identifiers like cmiu:B1H56_09150 are KEGG genes, often of other species, which seem to stand in for this genome's matching genes.

1. Glycochenodeoxycholate amidohydrolase (rxn02795_c), EC 3.5.1.24
   Glycochenodeoxycholate + H2O <=> Chenodiol + Glycine  (cytosol)
   Genes: cmiu:B1H56_09150

2. Glycocholate amidohydrolase (rxn04068_c), EC 3.5.1.24
   Glycocholate + H2O <=> Cholate + Glycine  (cytosol)
   Genes: cmiu:B1H56_09150

3. Taurocholate amidohydrolase (rxn02015_c), EC 3.5.1.24
   Taurocholate + H2O <=> Taurine + Cholate  (cytosol)
   Genes: cmiu:B1H56_09150

4. chenodeoxycholoyltaurine amidohydrolase (rxn02796_c), EC 3.5.1.24, 3.5.1.74
   Taurochenodeoxycholate + H2O <=> Taurine + Chenodiol  (cytosol)
   Genes: cmiu:B1H56_09150